# Aqcoe7G053100 targets (part 3 of 6)

Organism: Aquilegia coerulea
Source: PlantRegMap
Method: promoter scan with the factor's binding motif, no further support

Genes with the motif in their promoter, continued:
Aqcoe3G020600 Aqcoe3G020800 Aqcoe3G020900 Aqcoe3G021400 Aqcoe3G021600 Aqcoe3G022100 Aqcoe3G022400 Aqcoe3G022500 Aqcoe3G023000 Aqcoe3G023100 Aqcoe3G024200 Aqcoe3G024500 Aqcoe3G024800 Aqcoe3G025300 Aqcoe3G025400 Aqcoe3G025700 Aqcoe3G025900 Aqcoe3G026300 Aqcoe3G026400 Aqcoe3G026500 Aqcoe3G026600 Aqcoe3G027000 Aqcoe3G027500 Aqcoe3G027600 Aqcoe3G027700
Aqcoe3G027800 Aqcoe3G027900 Aqcoe3G028600 Aqcoe3G029100 Aqcoe3G029400 Aqcoe3G029500 Aqcoe3G029700 Aqcoe3G030100 Aqcoe3G030200 Aqcoe3G030300 Aqcoe3G030900 Aqcoe3G031100 Aqcoe3G031200 Aqcoe3G031500 Aqcoe3G031600 Aqcoe3G031800 Aqcoe3G032100 Aqcoe3G032300 Aqcoe3G032600 Aqcoe3G032800 Aqcoe3G032900 Aqcoe3G033100 Aqcoe3G033300 Aqcoe3G033500 Aqcoe3G033900
Aqcoe3G034000 Aqcoe3G034500 Aqcoe3G034700 Aqcoe3G034900 Aqcoe3G035300 Aqcoe3G035700 Aqcoe3G036000 Aqcoe3G036100 Aqcoe3G036200 Aqcoe3G036400 Aqcoe3G036900 Aqcoe3G037100 Aqcoe3G037300 Aqcoe3G037400 Aqcoe3G037700 Aqcoe3G037900 Aqcoe3G038000 Aqcoe3G038200 Aqcoe3G038300 Aqcoe3G038400 Aqcoe3G038500 Aqcoe3G038600 Aqcoe3G038900 Aqcoe3G039000 Aqcoe3G039100
Aqcoe3G039200 Aqcoe3G039300 Aqcoe3G039800 Aqcoe3G040100 Aqcoe3G040300 Aqcoe3G040400 Aqcoe3G040500 Aqcoe3G040600 Aqcoe3G040900 Aqcoe3G041000 Aqcoe3G041400 Aqcoe3G041600 Aqcoe3G042000 Aqcoe3G042200 Aqcoe3G042500 Aqcoe3G042600 Aqcoe3G042900 Aqcoe3G043100 Aqcoe3G043200 Aqcoe3G043300 Aqcoe3G043400 Aqcoe3G043700 Aqcoe3G044200 Aqcoe3G044500 Aqcoe3G044700
Aqcoe3G044800 Aqcoe3G044900 Aqcoe3G045000 Aqcoe3G045100 Aqcoe3G045200 Aqcoe3G045300 Aqcoe3G045400 Aqcoe3G045500 Aqcoe3G046200 Aqcoe3G046500 Aqcoe3G046600 Aqcoe3G047100 Aqcoe3G047400 Aqcoe3G047500 Aqcoe3G047700 Aqcoe3G047900 Aqcoe3G048000 Aqcoe3G048200 Aqcoe3G048300 Aqcoe3G048600 Aqcoe3G048700 Aqcoe3G048800 Aqcoe3G048900 Aqcoe3G049000 Aqcoe3G049200
Aqcoe3G049600 Aqcoe3G049700 Aqcoe3G050100 Aqcoe3G050200 Aqcoe3G050400 Aqcoe3G050700 Aqcoe3G050900 Aqcoe3G051100 Aqcoe3G051400 Aqcoe3G052100 Aqcoe3G052600 Aqcoe3G052700 Aqcoe3G052900 Aqcoe3G053100 Aqcoe3G053900 Aqcoe3G054000 Aqcoe3G054500 Aqcoe3G054600 Aqcoe3G054700 Aqcoe3G055100 Aqcoe3G055400 Aqcoe3G055500 Aqcoe3G055600 Aqcoe3G055800 Aqcoe3G055900
Aqcoe3G056200 Aqcoe3G056800 Aqcoe3G056900 Aqcoe3G057000 Aqcoe3G057100 Aqcoe3G057600 Aqcoe3G057700 Aqcoe3G058000 Aqcoe3G058200 Aqcoe3G058700 Aqcoe3G058800 Aqcoe3G059100 Aqcoe3G059200 Aqcoe3G059400 Aqcoe3G059500 Aqcoe3G059600 Aqcoe3G059800 Aqcoe3G059900 Aqcoe3G060100 Aqcoe3G060200 Aqcoe3G060300 Aqcoe3G060400 Aqcoe3G060500 Aqcoe3G060800 Aqcoe3G060900
Aqcoe3G061000 Aqcoe3G061100 Aqcoe3G061300 Aqcoe3G061400 Aqcoe3G061500 Aqcoe3G061600 Aqcoe3G061700 Aqcoe3G061800 Aqcoe3G062400 Aqcoe3G062600 Aqcoe3G062700 Aqcoe3G062900 Aqcoe3G063000 Aqcoe3G063300 Aqcoe3G063400 Aqcoe3G063600 Aqcoe3G063700 Aqcoe3G063900 Aqcoe3G064000 Aqcoe3G064300 Aqcoe3G064600 Aqcoe3G064800 Aqcoe3G064900 Aqcoe3G065100 Aqcoe3G065200
Aqcoe3G065300 Aqcoe3G065400 Aqcoe3G065500 Aqcoe3G065600 Aqcoe3G065700 Aqcoe3G065900 Aqcoe3G066000 Aqcoe3G066200 Aqcoe3G066300 Aqcoe3G066800 Aqcoe3G066900 Aqcoe3G067100 Aqcoe3G067700 Aqcoe3G068500 Aqcoe3G068600 Aqcoe3G068700 Aqcoe3G069000 Aqcoe3G069500 Aqcoe3G070000 Aqcoe3G070700 Aqcoe3G070900 Aqcoe3G071000 Aqcoe3G071300 Aqcoe3G071600 Aqcoe3G071700
Aqcoe3G071800 Aqcoe3G072000 Aqcoe3G072200 Aqcoe3G072300 Aqcoe3G072400 Aqcoe3G072500 Aqcoe3G072600 Aqcoe3G072800 Aqcoe3G073100 Aqcoe3G073400 Aqcoe3G073500 Aqcoe3G073800 Aqcoe3G073900 Aqcoe3G074200 Aqcoe3G074400 Aqcoe3G074500 Aqcoe3G074600 Aqcoe3G074700 Aqcoe3G074800 Aqcoe3G074900 Aqcoe3G075100 Aqcoe3G075200 Aqcoe3G076000 Aqcoe3G076500 Aqcoe3G077100
Aqcoe3G077500 Aqcoe3G077600 Aqcoe3G078000 Aqcoe3G078600 Aqcoe3G079000 Aqcoe3G079300 Aqcoe3G079500 Aqcoe3G079600 Aqcoe3G079700 Aqcoe3G079800 Aqcoe3G080200 Aqcoe3G080500 Aqcoe3G080600 Aqcoe3G080900 Aqcoe3G081000 Aqcoe3G081200 Aqcoe3G081500 Aqcoe3G081600 Aqcoe3G081900 Aqcoe3G082000 Aqcoe3G082400 Aqcoe3G083000 Aqcoe3G083400 Aqcoe3G083800 Aqcoe3G084200
Aqcoe3G084300 Aqcoe3G084400 Aqcoe3G084500 Aqcoe3G084700 Aqcoe3G084800 Aqcoe3G085000 Aqcoe3G085300 Aqcoe3G085400 Aqcoe3G085700 Aqcoe3G085800 Aqcoe3G086000 Aqcoe3G086100 Aqcoe3G086500 Aqcoe3G086600 Aqcoe3G086700 Aqcoe3G086800 Aqcoe3G087100 Aqcoe3G087300 Aqcoe3G087600 Aqcoe3G087700 Aqcoe3G088300 Aqcoe3G088500 Aqcoe3G088600 Aqcoe3G088700 Aqcoe3G088800
Aqcoe3G089000 Aqcoe3G089800 Aqcoe3G090000 Aqcoe3G090300 Aqcoe3G090700 Aqcoe3G090900 Aqcoe3G091000 Aqcoe3G091700 Aqcoe3G092000 Aqcoe3G092200 Aqcoe3G092600 Aqcoe3G093100 Aqcoe3G093300 Aqcoe3G093400 Aqcoe3G093500 Aqcoe3G093900 Aqcoe3G094000 Aqcoe3G094300 Aqcoe3G094600 Aqcoe3G094700 Aqcoe3G094900 Aqcoe3G095200 Aqcoe3G095400 Aqcoe3G095600 Aqcoe3G095700
Aqcoe3G095800 Aqcoe3G095900 Aqcoe3G096000 Aqcoe3G096100 Aqcoe3G096400 Aqcoe3G096600 Aqcoe3G096700 Aqcoe3G096900 Aqcoe3G097000 Aqcoe3G097100 Aqcoe3G097200 Aqcoe3G097300 Aqcoe3G097800 Aqcoe3G097900 Aqcoe3G098000 Aqcoe3G098700 Aqcoe3G098900 Aqcoe3G099000 Aqcoe3G099900 Aqcoe3G100000 Aqcoe3G100200 Aqcoe3G100300 Aqcoe3G100400 Aqcoe3G100500 Aqcoe3G100600
Aqcoe3G100900 Aqcoe3G101400 Aqcoe3G101500 Aqcoe3G101700 Aqcoe3G101800 Aqcoe3G102100 Aqcoe3G102200 Aqcoe3G102500 Aqcoe3G102600 Aqcoe3G102700 Aqcoe3G102800 Aqcoe3G102900 Aqcoe3G103000 Aqcoe3G103300 Aqcoe3G103400 Aqcoe3G103500 Aqcoe3G103600 Aqcoe3G103800 Aqcoe3G104200 Aqcoe3G104400 Aqcoe3G104500 Aqcoe3G104600 Aqcoe3G104700 Aqcoe3G104800 Aqcoe3G105000
Aqcoe3G105100 Aqcoe3G105300 Aqcoe3G105400 Aqcoe3G105600 Aqcoe3G105700 Aqcoe3G106500 Aqcoe3G106600 Aqcoe3G106700 Aqcoe3G107000 Aqcoe3G107400 Aqcoe3G107500 Aqcoe3G107600 Aqcoe3G107800 Aqcoe3G107900 Aqcoe3G108000 Aqcoe3G108100 Aqcoe3G108600 Aqcoe3G109200 Aqcoe3G109300 Aqcoe3G109500 Aqcoe3G109700 Aqcoe3G109800 Aqcoe3G110400 Aqcoe3G110600 Aqcoe3G111200
Aqcoe3G111300 Aqcoe3G111500 Aqcoe3G111600 Aqcoe3G111700 Aqcoe3G111800 Aqcoe3G112100 Aqcoe3G112700 Aqcoe3G113000 Aqcoe3G113100 Aqcoe3G113300 Aqcoe3G113400 Aqcoe3G113500 Aqcoe3G113800 Aqcoe3G113900 Aqcoe3G114000 Aqcoe3G114200 Aqcoe3G114300 Aqcoe3G114700 Aqcoe3G115000 Aqcoe3G116100 Aqcoe3G116400 Aqcoe3G116500 Aqcoe3G116600 Aqcoe3G116900 Aqcoe3G117100
Aqcoe3G117200 Aqcoe3G117400 Aqcoe3G117700 Aqcoe3G117800 Aqcoe3G117900 Aqcoe3G118100 Aqcoe3G118200 Aqcoe3G118800 Aqcoe3G118900 Aqcoe3G119200 Aqcoe3G119300 Aqcoe3G119500 Aqcoe3G119600 Aqcoe3G119800 Aqcoe3G120100 Aqcoe3G120300 Aqcoe3G120400 Aqcoe3G120600 Aqcoe3G120800 Aqcoe3G121100 Aqcoe3G121300 Aqcoe3G121600 Aqcoe3G121700 Aqcoe3G122100 Aqcoe3G122400
Aqcoe3G122900 Aqcoe3G123300 Aqcoe3G123400 Aqcoe3G123500 Aqcoe3G124100 Aqcoe3G124300 Aqcoe3G124700 Aqcoe3G124800 Aqcoe3G124900 Aqcoe3G125100 Aqcoe3G125200 Aqcoe3G125300 Aqcoe3G125600 Aqcoe3G125900 Aqcoe3G126000 Aqcoe3G126500 Aqcoe3G126700 Aqcoe3G126800 Aqcoe3G128100 Aqcoe3G128200 Aqcoe3G128800 Aqcoe3G129000 Aqcoe3G129500 Aqcoe3G129600 Aqcoe3G130300
Aqcoe3G130600 Aqcoe3G131400 Aqcoe3G131600 Aqcoe3G132300 Aqcoe3G132900 Aqcoe3G133200 Aqcoe3G133400 Aqcoe3G133600 Aqcoe3G134000 Aqcoe3G134500 Aqcoe3G134600 Aqcoe3G134700 Aqcoe3G134800 Aqcoe3G134900 Aqcoe3G135100 Aqcoe3G135200 Aqcoe3G135400 Aqcoe3G135700 Aqcoe3G135800 Aqcoe3G136000 Aqcoe3G136100 Aqcoe3G136200 Aqcoe3G136300 Aqcoe3G136400 Aqcoe3G136600
Aqcoe3G136700 Aqcoe3G136800 Aqcoe3G137100 Aqcoe3G137600 Aqcoe3G137700 Aqcoe3G137800 Aqcoe3G137900 Aqcoe3G138000 Aqcoe3G138100 Aqcoe3G138300 Aqcoe3G138500 Aqcoe3G138600 Aqcoe3G138800 Aqcoe3G138900 Aqcoe3G139100 Aqcoe3G139300 Aqcoe3G139400 Aqcoe3G139500 Aqcoe3G139600 Aqcoe3G140000 Aqcoe3G140200 Aqcoe3G140300 Aqcoe3G140500 Aqcoe3G140700 Aqcoe3G140900
Aqcoe3G141000 Aqcoe3G141100 Aqcoe3G141200 Aqcoe3G141400 Aqcoe3G141600 Aqcoe3G141700 Aqcoe3G142000 Aqcoe3G142200 Aqcoe3G142300 Aqcoe3G142400 Aqcoe3G142600 Aqcoe3G142700 Aqcoe3G142800 Aqcoe3G142900 Aqcoe3G143000 Aqcoe3G143400 Aqcoe3G143500 Aqcoe3G143700 Aqcoe3G143900 Aqcoe3G144100 Aqcoe3G144200 Aqcoe3G144300 Aqcoe3G144500 Aqcoe3G144700 Aqcoe3G144800
Aqcoe3G144900 Aqcoe3G145300 Aqcoe3G145400 Aqcoe3G145500 Aqcoe3G145600 Aqcoe3G146100 Aqcoe3G146700 Aqcoe3G146800 Aqcoe3G147300 Aqcoe3G148000 Aqcoe3G148200 Aqcoe3G148800 Aqcoe3G149400 Aqcoe3G149600 Aqcoe3G149700 Aqcoe3G149800 Aqcoe3G149900 Aqcoe3G150200 Aqcoe3G150300 Aqcoe3G150900 Aqcoe3G151200 Aqcoe3G151300 Aqcoe3G152000 Aqcoe3G152800 Aqcoe3G153100
Aqcoe3G153200 Aqcoe3G153400 Aqcoe3G153500 Aqcoe3G153600 Aqcoe3G153800 Aqcoe3G154200 Aqcoe3G154300 Aqcoe3G154400 Aqcoe3G154500 Aqcoe3G154800 Aqcoe3G155300 Aqcoe3G155900 Aqcoe3G156000 Aqcoe3G156400 Aqcoe3G156500 Aqcoe3G156600 Aqcoe3G157000 Aqcoe3G157100 Aqcoe3G157300 Aqcoe3G157400 Aqcoe3G157600 Aqcoe3G157800 Aqcoe3G158100 Aqcoe3G158200 Aqcoe3G158300
Aqcoe3G158800 Aqcoe3G159100 Aqcoe3G159500 Aqcoe3G159700 Aqcoe3G159800 Aqcoe3G159900 Aqcoe3G160300 Aqcoe3G160600 Aqcoe3G160700 Aqcoe3G160900 Aqcoe3G161000 Aqcoe3G161100 Aqcoe3G161200 Aqcoe3G161800 Aqcoe3G162100 Aqcoe3G162400 Aqcoe3G162500 Aqcoe3G162700 Aqcoe3G162800 Aqcoe3G163100 Aqcoe3G163200 Aqcoe3G163400 Aqcoe3G163700 Aqcoe3G164300 Aqcoe3G164600
Aqcoe3G164800 Aqcoe3G164900 Aqcoe3G165200 Aqcoe3G165400 Aqcoe3G166300 Aqcoe3G166400 Aqcoe3G166600 Aqcoe3G166700 Aqcoe3G166900 Aqcoe3G167000 Aqcoe3G167200 Aqcoe3G167700 Aqcoe3G167800 Aqcoe3G167900 Aqcoe3G168000 Aqcoe3G168300 Aqcoe3G168400 Aqcoe3G169000 Aqcoe3G169100 Aqcoe3G169400 Aqcoe3G169500 Aqcoe3G169600 Aqcoe3G169700 Aqcoe3G169900 Aqcoe3G170400
Aqcoe3G170500 Aqcoe3G171200 Aqcoe3G171300 Aqcoe3G171400 Aqcoe3G171800 Aqcoe3G172000 Aqcoe3G172200 Aqcoe3G172300 Aqcoe3G172500 Aqcoe3G172600 Aqcoe3G172800 Aqcoe3G173000 Aqcoe3G173100 Aqcoe3G173400 Aqcoe3G173500 Aqcoe3G173700 Aqcoe3G173800 Aqcoe3G173900 Aqcoe3G174000 Aqcoe3G174200 Aqcoe3G174400 Aqcoe3G174500 Aqcoe3G174700 Aqcoe3G174800 Aqcoe3G175100
Aqcoe3G175200 Aqcoe3G175900 Aqcoe3G176200 Aqcoe3G176300 Aqcoe3G176500 Aqcoe3G176600 Aqcoe3G177300 Aqcoe3G177800 Aqcoe3G178500 Aqcoe3G178700 Aqcoe3G179200 Aqcoe3G179300 Aqcoe3G179400 Aqcoe3G179500 Aqcoe3G179600 Aqcoe3G179900 Aqcoe3G180000 Aqcoe3G180100 Aqcoe3G180200 Aqcoe3G180600 Aqcoe3G180700 Aqcoe3G180800 Aqcoe3G181000 Aqcoe3G181200 Aqcoe3G181300
Aqcoe3G181600 Aqcoe3G182200 Aqcoe3G183200 Aqcoe3G183300 Aqcoe3G183400 Aqcoe3G183500 Aqcoe3G183600 Aqcoe3G183700 Aqcoe3G184300 Aqcoe3G184400 Aqcoe3G184600 Aqcoe3G184800 Aqcoe3G185100 Aqcoe3G185200 Aqcoe3G185500 Aqcoe3G186100 Aqcoe3G186400 Aqcoe3G186700 Aqcoe3G187400 Aqcoe3G187600 Aqcoe3G187700 Aqcoe3G188100 Aqcoe3G188300 Aqcoe3G188700 Aqcoe3G188900
Aqcoe3G189000 Aqcoe3G189400 Aqcoe3G189500 Aqcoe3G189600 Aqcoe3G189900 Aqcoe3G190100 Aqcoe3G190200 Aqcoe3G190700 Aqcoe3G191000 Aqcoe3G191200 Aqcoe3G191300 Aqcoe3G191900 Aqcoe3G192100 Aqcoe3G192300 Aqcoe3G192600 Aqcoe3G192700 Aqcoe3G193300 Aqcoe3G193500 Aqcoe3G193800 Aqcoe3G194000 Aqcoe3G194100 Aqcoe3G194700 Aqcoe3G194900 Aqcoe3G195000 Aqcoe3G195100
Aqcoe3G195200 Aqcoe3G195600 Aqcoe3G195700 Aqcoe3G195800 Aqcoe3G195900 Aqcoe3G196000 Aqcoe3G196200 Aqcoe3G196300 Aqcoe3G196600 Aqcoe3G196900 Aqcoe3G197000 Aqcoe3G197100 Aqcoe3G197500 Aqcoe3G197700 Aqcoe3G198000 Aqcoe3G198200 Aqcoe3G198300 Aqcoe3G198400 Aqcoe3G198500 Aqcoe3G198600 Aqcoe3G198700 Aqcoe3G198900 Aqcoe3G199300 Aqcoe3G199800 Aqcoe3G199900
Aqcoe3G200000 Aqcoe3G200100 Aqcoe3G200500 Aqcoe3G201100 Aqcoe3G201300 Aqcoe3G201800 Aqcoe3G201900 Aqcoe3G202200 Aqcoe3G202600 Aqcoe3G202900 Aqcoe3G203100 Aqcoe3G203300 Aqcoe3G203400 Aqcoe3G204200 Aqcoe3G204400 Aqcoe3G204600 Aqcoe3G204800 Aqcoe3G205100 Aqcoe3G205800 Aqcoe3G205900 Aqcoe3G206000 Aqcoe3G206500 Aqcoe3G206700 Aqcoe3G206800 Aqcoe3G207300
Aqcoe3G207400 Aqcoe3G207700 Aqcoe3G207800 Aqcoe3G208000 Aqcoe3G208100 Aqcoe3G208300 Aqcoe3G208600 Aqcoe3G208800 Aqcoe3G209200 Aqcoe3G209300 Aqcoe3G209400 Aqcoe3G209500 Aqcoe3G209700 Aqcoe3G210000 Aqcoe3G210100 Aqcoe3G210200 Aqcoe3G210700 Aqcoe3G210800 Aqcoe3G210900 Aqcoe3G211200 Aqcoe3G211400 Aqcoe3G211500 Aqcoe3G211700 Aqcoe3G211800 Aqcoe3G211900
Aqcoe3G212000 Aqcoe3G212100 Aqcoe3G212300 Aqcoe3G212600 Aqcoe3G212800 Aqcoe3G213500 Aqcoe3G213600 Aqcoe3G214000 Aqcoe3G214200 Aqcoe3G215200 Aqcoe3G215300 Aqcoe3G215600 Aqcoe3G216100 Aqcoe3G216200 Aqcoe3G216300 Aqcoe3G216700 Aqcoe3G217100 Aqcoe3G217300 Aqcoe3G217600 Aqcoe3G217800 Aqcoe3G218800 Aqcoe3G218900 Aqcoe3G219000 Aqcoe3G219300 Aqcoe3G219400
Aqcoe3G219500 Aqcoe3G219600 Aqcoe3G219700 Aqcoe3G220000 Aqcoe3G220100 Aqcoe3G220300 Aqcoe3G220500 Aqcoe3G220600 Aqcoe3G220800 Aqcoe3G221400 Aqcoe3G222000 Aqcoe3G222500 Aqcoe3G223000 Aqcoe3G223200 Aqcoe3G223700 Aqcoe3G223800 Aqcoe3G224200 Aqcoe3G224900 Aqcoe3G225200 Aqcoe3G225900 Aqcoe3G226000 Aqcoe3G226200 Aqcoe3G226300 Aqcoe3G226600 Aqcoe3G227000
Aqcoe3G227300 Aqcoe3G227700 Aqcoe3G227800 Aqcoe3G228100 Aqcoe3G228400 Aqcoe3G228500 Aqcoe3G228600 Aqcoe3G229500 Aqcoe3G229900 Aqcoe3G230200 Aqcoe3G230400 Aqcoe3G230700 Aqcoe3G231400 Aqcoe3G231700 Aqcoe3G231800 Aqcoe3G232100 Aqcoe3G232500 Aqcoe3G232600 Aqcoe3G233000 Aqcoe3G233100 Aqcoe3G233200 Aqcoe3G233900 Aqcoe3G234100 Aqcoe3G234200 Aqcoe3G234600
Aqcoe3G234700 Aqcoe3G235100 Aqcoe3G235800 Aqcoe3G236000 Aqcoe3G236700 Aqcoe3G236800 Aqcoe3G236900 Aqcoe3G237100 Aqcoe3G237200 Aqcoe3G237300 Aqcoe3G237700 Aqcoe3G237900 Aqcoe3G238000 Aqcoe3G238100 Aqcoe3G238400 Aqcoe3G239200 Aqcoe3G239300 Aqcoe3G239500 Aqcoe3G240000 Aqcoe3G240100 Aqcoe3G240400 Aqcoe3G241500 Aqcoe3G241800 Aqcoe3G241900 Aqcoe3G242200
Aqcoe3G242300 Aqcoe3G242400 Aqcoe3G243100 Aqcoe3G243300 Aqcoe3G243900 Aqcoe3G244000 Aqcoe3G244100 Aqcoe3G244600 Aqcoe3G245500 Aqcoe3G245600 Aqcoe3G246000 Aqcoe3G246300 Aqcoe3G246600 Aqcoe3G246800 Aqcoe3G247100 Aqcoe3G247200 Aqcoe3G247400 Aqcoe3G247500 Aqcoe3G247700 Aqcoe3G247800 Aqcoe3G247900 Aqcoe3G248100 Aqcoe3G248200 Aqcoe3G248400 Aqcoe3G248600
Aqcoe3G248900 Aqcoe3G249500 Aqcoe3G249700 Aqcoe3G250100 Aqcoe3G250500 Aqcoe3G250600 Aqcoe3G251000 Aqcoe3G251100 Aqcoe3G251200 Aqcoe3G251300 Aqcoe3G251500 Aqcoe3G252000 Aqcoe3G252200 Aqcoe3G252400 Aqcoe3G252800 Aqcoe3G252900 Aqcoe3G253000 Aqcoe3G253200 Aqcoe3G253400 Aqcoe3G253500 Aqcoe3G253700 Aqcoe3G253800 Aqcoe3G254000 Aqcoe3G254100 Aqcoe3G254400
Aqcoe3G254500 Aqcoe3G254600 Aqcoe3G254800 Aqcoe3G255000 Aqcoe3G255100 Aqcoe3G255300 Aqcoe3G255600 Aqcoe3G255800 Aqcoe3G256000 Aqcoe3G256100 Aqcoe3G256200 Aqcoe3G256400 Aqcoe3G256700 Aqcoe3G256800 Aqcoe3G256900 Aqcoe3G257200 Aqcoe3G257300 Aqcoe3G257400 Aqcoe3G257700 Aqcoe3G257800 Aqcoe3G257900 Aqcoe3G258000 Aqcoe3G258400 Aqcoe3G258500 Aqcoe3G258700
Aqcoe3G258900 Aqcoe3G259100 Aqcoe3G259300 Aqcoe3G259400 Aqcoe3G259600 Aqcoe3G259800 Aqcoe3G260000 Aqcoe3G260100 Aqcoe3G260300 Aqcoe3G260900 Aqcoe3G261000 Aqcoe3G261200 Aqcoe3G261400 Aqcoe3G261500 Aqcoe3G261600 Aqcoe3G261800 Aqcoe3G261900 Aqcoe3G262100 Aqcoe3G262200 Aqcoe3G262500 Aqcoe3G262600 Aqcoe3G262700 Aqcoe3G262800 Aqcoe3G263400 Aqcoe3G263500
Aqcoe3G264300 Aqcoe3G264400 Aqcoe3G265000 Aqcoe3G265200 Aqcoe3G265300 Aqcoe3G265400 Aqcoe3G265600 Aqcoe3G265700 Aqcoe3G265900 Aqcoe3G266400 Aqcoe3G266500 Aqcoe3G266600 Aqcoe3G267100 Aqcoe3G267400 Aqcoe3G267600 Aqcoe3G268100 Aqcoe3G268200 Aqcoe3G268700 Aqcoe3G268800 Aqcoe3G269000 Aqcoe3G269200 Aqcoe3G269300 Aqcoe3G269800 Aqcoe3G269900 Aqcoe3G270000
Aqcoe3G270300 Aqcoe3G270800 Aqcoe3G270900 Aqcoe3G271000 Aqcoe3G271100 Aqcoe3G271300 Aqcoe3G272100 Aqcoe3G272200 Aqcoe3G272300 Aqcoe3G272800 Aqcoe3G273600 Aqcoe3G273700 Aqcoe3G273800 Aqcoe3G274000 Aqcoe3G274100 Aqcoe3G274200 Aqcoe3G274500 Aqcoe3G274900 Aqcoe3G275000 Aqcoe3G275200 Aqcoe3G275300 Aqcoe3G275400 Aqcoe3G275500 Aqcoe3G275800 Aqcoe3G276000
Aqcoe3G276200 Aqcoe3G276400 Aqcoe3G276500 Aqcoe3G276800 Aqcoe3G276900 Aqcoe3G277000 Aqcoe3G277200 Aqcoe3G277700 Aqcoe3G277800 Aqcoe3G278200 Aqcoe3G278500 Aqcoe3G278600 Aqcoe3G278900 Aqcoe3G279200 Aqcoe3G279300 Aqcoe3G279600 Aqcoe3G279700 Aqcoe3G279900 Aqcoe3G280000 Aqcoe3G280100 Aqcoe3G280200 Aqcoe3G280600 Aqcoe3G280700 Aqcoe3G280800 Aqcoe3G280900
Aqcoe3G281100 Aqcoe3G281500 Aqcoe3G281800 Aqcoe3G282600 Aqcoe3G282800 Aqcoe3G283100 Aqcoe3G283300 Aqcoe3G283400 Aqcoe3G283500 Aqcoe3G283600 Aqcoe3G283700 Aqcoe3G284000 Aqcoe3G284200 Aqcoe3G284300 Aqcoe3G285100 Aqcoe3G285200 Aqcoe3G285300 Aqcoe3G285400 Aqcoe3G285800 Aqcoe3G285900 Aqcoe3G286000 Aqcoe3G286300 Aqcoe3G286400 Aqcoe3G286500 Aqcoe3G286800
Aqcoe3G286900 Aqcoe3G287000 Aqcoe3G287500 Aqcoe3G287700 Aqcoe3G288000 Aqcoe3G288100 Aqcoe3G288600 Aqcoe3G288900 Aqcoe3G289200 Aqcoe3G289300 Aqcoe3G290000 Aqcoe3G290100 Aqcoe3G290300 Aqcoe3G290400 Aqcoe3G290600 Aqcoe3G290800 Aqcoe3G291000 Aqcoe3G291100 Aqcoe3G291400 Aqcoe3G292000 Aqcoe3G292100 Aqcoe3G292300 Aqcoe3G292400 Aqcoe3G292600 Aqcoe3G292700
Aqcoe3G292800 Aqcoe3G293000 Aqcoe3G293400 Aqcoe3G293500 Aqcoe3G293600 Aqcoe3G293700 Aqcoe3G294100 Aqcoe3G294300 Aqcoe3G294600 Aqcoe3G295000 Aqcoe3G295400 Aqcoe3G295600 Aqcoe3G295800 Aqcoe3G296000 Aqcoe3G296100 Aqcoe3G296200 Aqcoe3G296300 Aqcoe3G296400 Aqcoe3G297200 Aqcoe3G297300 Aqcoe3G297500 Aqcoe3G297600 Aqcoe3G298200 Aqcoe3G298300 Aqcoe3G298400
Aqcoe3G298600 Aqcoe3G299400 Aqcoe3G299500 Aqcoe3G299600 Aqcoe3G299800 Aqcoe3G299900 Aqcoe3G300100 Aqcoe3G300200 Aqcoe3G300400 Aqcoe3G300600 Aqcoe3G300700 Aqcoe3G301700 Aqcoe3G302000 Aqcoe3G302700 Aqcoe3G302900 Aqcoe3G303000 Aqcoe3G303700 Aqcoe3G303900 Aqcoe3G304000 Aqcoe3G304200 Aqcoe3G304600 Aqcoe3G304700 Aqcoe3G304800 Aqcoe3G304900 Aqcoe3G305000
Aqcoe3G305100 Aqcoe3G305200 Aqcoe3G305400 Aqcoe3G305700 Aqcoe3G305800 Aqcoe3G306000 Aqcoe3G306300 Aqcoe3G306500 Aqcoe3G307000 Aqcoe3G307100 Aqcoe3G307700 Aqcoe3G308300 Aqcoe3G308600 Aqcoe3G308700 Aqcoe3G309300 Aqcoe3G309600 Aqcoe3G310100 Aqcoe3G310200 Aqcoe3G310300 Aqcoe3G310400 Aqcoe3G310500 Aqcoe3G310600 Aqcoe3G310800 Aqcoe3G310900 Aqcoe3G311000
Aqcoe3G311200 Aqcoe3G311300 Aqcoe3G311400 Aqcoe3G311500 Aqcoe3G311600 Aqcoe3G311700 Aqcoe3G312100 Aqcoe3G312200 Aqcoe3G312600 Aqcoe3G312700 Aqcoe3G312900 Aqcoe3G313200 Aqcoe3G313300 Aqcoe3G313500 Aqcoe3G314000 Aqcoe3G314100 Aqcoe3G314200 Aqcoe3G314400 Aqcoe3G314500 Aqcoe3G314700 Aqcoe3G314800 Aqcoe3G314900 Aqcoe3G315000 Aqcoe3G315200 Aqcoe3G315600
Aqcoe3G315800 Aqcoe3G316000 Aqcoe3G316100 Aqcoe3G316300 Aqcoe3G316400 Aqcoe3G316500 Aqcoe3G316600 Aqcoe3G316700 Aqcoe3G316900 Aqcoe3G317000 Aqcoe3G317300 Aqcoe3G317700 Aqcoe3G317900 Aqcoe3G318400 Aqcoe3G318800 Aqcoe3G319000 Aqcoe3G319100 Aqcoe3G319200 Aqcoe3G319300 Aqcoe3G319500 Aqcoe3G319600 Aqcoe3G319900 Aqcoe3G320000 Aqcoe3G320100 Aqcoe3G320300
Aqcoe3G320600 Aqcoe3G321500 Aqcoe3G321600 Aqcoe3G321800 Aqcoe3G322400 Aqcoe3G322700 Aqcoe3G322900 Aqcoe3G323100 Aqcoe3G323600 Aqcoe3G323800 Aqcoe3G324000 Aqcoe3G324300 Aqcoe3G324500 Aqcoe3G324700 Aqcoe3G325300 Aqcoe3G325400 Aqcoe3G325800 Aqcoe3G326000 Aqcoe3G326100 Aqcoe3G326200 Aqcoe3G326300 Aqcoe3G326400 Aqcoe3G326700 Aqcoe3G326800 Aqcoe3G327600
Aqcoe3G327900 Aqcoe3G328000 Aqcoe3G328200 Aqcoe3G328400 Aqcoe3G328500 Aqcoe3G328600 Aqcoe3G328800 Aqcoe3G328900 Aqcoe3G329100 Aqcoe3G329300 Aqcoe3G329500 Aqcoe3G330000 Aqcoe3G330100 Aqcoe3G330500 Aqcoe3G330600 Aqcoe3G331600 Aqcoe3G331700 Aqcoe3G331900 Aqcoe3G332100 Aqcoe3G332200 Aqcoe3G332300 Aqcoe3G332500 Aqcoe3G332600 Aqcoe3G332700 Aqcoe3G332900
Aqcoe3G333000 Aqcoe3G333400 Aqcoe3G333600 Aqcoe3G333700 Aqcoe3G333900 Aqcoe3G334000 Aqcoe3G334200 Aqcoe3G334800 Aqcoe3G334900 Aqcoe3G335000 Aqcoe3G335400 Aqcoe3G335500 Aqcoe3G336100 Aqcoe3G336200 Aqcoe3G336400 Aqcoe3G336700 Aqcoe3G336800 Aqcoe3G337000 Aqcoe3G337100 Aqcoe3G337300 Aqcoe3G337800 Aqcoe3G338000 Aqcoe3G338200 Aqcoe3G338300 Aqcoe3G338500
Aqcoe3G338700 Aqcoe3G338800 Aqcoe3G338900 Aqcoe3G339200 Aqcoe3G339500 Aqcoe3G340000 Aqcoe3G340200 Aqcoe3G340400 Aqcoe3G340500 Aqcoe3G340800 Aqcoe3G340900 Aqcoe3G341100 Aqcoe3G341200 Aqcoe3G341500 Aqcoe3G341600 Aqcoe3G341700 Aqcoe3G342000 Aqcoe3G342100 Aqcoe3G342200 Aqcoe3G342300 Aqcoe3G342400 Aqcoe3G342500 Aqcoe3G342600 Aqcoe3G342900 Aqcoe3G343000
Aqcoe3G343100 Aqcoe3G343200 Aqcoe3G343300 Aqcoe3G343400 Aqcoe3G343600 Aqcoe3G344100 Aqcoe3G344200 Aqcoe3G344400 Aqcoe3G344500 Aqcoe3G344900 Aqcoe3G345100 Aqcoe3G346000 Aqcoe3G346600 Aqcoe3G346700 Aqcoe3G346800 Aqcoe3G347000 Aqcoe3G347500 Aqcoe3G347600 Aqcoe3G348100 Aqcoe3G348200 Aqcoe3G348300 Aqcoe3G348700 Aqcoe3G348800 Aqcoe3G349000 Aqcoe3G349100
Aqcoe3G349200 Aqcoe3G349600 Aqcoe3G350000 Aqcoe3G350300 Aqcoe3G350400 Aqcoe3G350500 Aqcoe3G350600 Aqcoe3G350700 Aqcoe3G350800 Aqcoe3G351000 Aqcoe3G351300 Aqcoe3G351600 Aqcoe3G352300 Aqcoe3G352500 Aqcoe3G352600 Aqcoe3G352700 Aqcoe3G352900 Aqcoe3G353000 Aqcoe3G353200 Aqcoe3G353400 Aqcoe3G353500 Aqcoe3G353600 Aqcoe3G353700 Aqcoe3G353800 Aqcoe3G353900
Aqcoe3G354000 Aqcoe3G354400 Aqcoe3G354700 Aqcoe3G354900 Aqcoe3G355000 Aqcoe3G355300 Aqcoe3G355500 Aqcoe3G355600 Aqcoe3G355900 Aqcoe3G356000 Aqcoe3G356100 Aqcoe3G356200 Aqcoe3G356500 Aqcoe3G356600 Aqcoe3G357000 Aqcoe3G357200 Aqcoe3G357600 Aqcoe3G357800 Aqcoe3G357900 Aqcoe3G358200 Aqcoe3G358300 Aqcoe3G358800 Aqcoe3G359000 Aqcoe3G359100 Aqcoe3G359200
Aqcoe3G359300 Aqcoe3G359900 Aqcoe3G360000 Aqcoe3G360200 Aqcoe3G360300 Aqcoe3G360400 Aqcoe3G360700 Aqcoe3G361000 Aqcoe3G361300 Aqcoe3G361400 Aqcoe3G362000 Aqcoe3G362300 Aqcoe3G362700 Aqcoe3G362800 Aqcoe3G363200 Aqcoe3G363400 Aqcoe3G363500 Aqcoe3G363800 Aqcoe3G363900 Aqcoe3G364100 Aqcoe3G364200 Aqcoe3G364500 Aqcoe3G364700 Aqcoe3G364800 Aqcoe3G364900
Aqcoe3G365000 Aqcoe3G365400 Aqcoe3G365700 Aqcoe3G366400 Aqcoe3G366500 Aqcoe3G366600 Aqcoe3G366700 Aqcoe3G366900 Aqcoe3G367000 Aqcoe3G367100 Aqcoe3G367200 Aqcoe3G367300 Aqcoe3G367400 Aqcoe3G367800 Aqcoe3G368000 Aqcoe3G368100 Aqcoe3G368200 Aqcoe3G368300 Aqcoe3G368700 Aqcoe3G368800 Aqcoe3G369000 Aqcoe3G369100 Aqcoe3G369300 Aqcoe3G369500 Aqcoe3G369600
Aqcoe3G369700 Aqcoe3G369800 Aqcoe3G370000 Aqcoe3G370100 Aqcoe3G370200 Aqcoe3G370300 Aqcoe3G370400 Aqcoe3G370500 Aqcoe3G370600 Aqcoe3G370800 Aqcoe3G371000 Aqcoe3G371100 Aqcoe3G371500 Aqcoe3G371600 Aqcoe3G371800 Aqcoe3G372000 Aqcoe3G372900 Aqcoe3G373000 Aqcoe3G373100 Aqcoe3G373700 Aqcoe3G374000 Aqcoe3G374300 Aqcoe3G374600 Aqcoe3G374700 Aqcoe3G374800
Aqcoe3G375100 Aqcoe3G375200 Aqcoe3G375300 Aqcoe3G375500 Aqcoe3G375700 Aqcoe3G375800 Aqcoe3G376000 Aqcoe3G376100 Aqcoe3G376600 Aqcoe3G376900 Aqcoe3G377400 Aqcoe3G377700 Aqcoe3G378500 Aqcoe3G378800 Aqcoe3G379100 Aqcoe3G379600 Aqcoe3G379700 Aqcoe3G380000 Aqcoe3G380100 Aqcoe3G380200 Aqcoe3G380400 Aqcoe3G380600 Aqcoe3G380800 Aqcoe3G381000 Aqcoe3G381200
Aqcoe3G381300 Aqcoe3G381500 Aqcoe3G381700 Aqcoe3G381800 Aqcoe3G382000 Aqcoe3G382200 Aqcoe3G382300 Aqcoe3G382400 Aqcoe3G382500 Aqcoe3G382600 Aqcoe3G382900 Aqcoe3G383000 Aqcoe3G383100 Aqcoe3G383500 Aqcoe3G383600 Aqcoe3G383900 Aqcoe3G384400 Aqcoe3G384600 Aqcoe3G385100 Aqcoe3G385300 Aqcoe3G385600 Aqcoe3G385700 Aqcoe3G386000 Aqcoe3G386100 Aqcoe3G386200
Aqcoe3G386500 Aqcoe3G386600 Aqcoe3G386700 Aqcoe3G387100 Aqcoe3G387500 Aqcoe3G387700 Aqcoe3G388200 Aqcoe3G388300 Aqcoe3G388600 Aqcoe3G388700 Aqcoe3G389100 Aqcoe3G389300 Aqcoe3G389500 Aqcoe3G389600 Aqcoe3G390000 Aqcoe3G390100 Aqcoe3G390200 Aqcoe3G390400 Aqcoe3G390600 Aqcoe3G390900 Aqcoe3G391000 Aqcoe3G391100 Aqcoe3G391200 Aqcoe3G391700 Aqcoe3G391800
Aqcoe3G392000 Aqcoe3G392200 Aqcoe3G392400 Aqcoe3G392500 Aqcoe3G392600 Aqcoe3G392900 Aqcoe3G393000 Aqcoe3G393100 Aqcoe3G393300 Aqcoe3G393700 Aqcoe3G394500 Aqcoe3G394700 Aqcoe3G395100 Aqcoe3G395300 Aqcoe3G395400 Aqcoe3G395500 Aqcoe3G395700 Aqcoe3G395800 Aqcoe3G395900 Aqcoe3G396400 Aqcoe3G396500 Aqcoe3G396600 Aqcoe3G396900 Aqcoe3G397400 Aqcoe3G397600
Aqcoe3G397900 Aqcoe3G398200 Aqcoe3G398900 Aqcoe3G399000 Aqcoe3G399300 Aqcoe3G399400 Aqcoe3G399500 Aqcoe3G399700 Aqcoe3G399900 Aqcoe3G400400 Aqcoe3G400700 Aqcoe3G400900 Aqcoe3G401600 Aqcoe3G401700 Aqcoe3G402000 Aqcoe3G402100 Aqcoe3G402400 Aqcoe3G402600 Aqcoe3G402800 Aqcoe3G403000 Aqcoe3G403100 Aqcoe3G403200 Aqcoe3G403500 Aqcoe3G403700 Aqcoe3G403900
Aqcoe3G404100 Aqcoe3G404400 Aqcoe3G404800 Aqcoe3G404900 Aqcoe3G405000 Aqcoe3G405100 Aqcoe3G405300 Aqcoe3G405400 Aqcoe3G405500 Aqcoe3G405900 Aqcoe3G406200 Aqcoe3G406300 Aqcoe3G406400 Aqcoe3G406500 Aqcoe3G406900 Aqcoe3G407300 Aqcoe3G407500 Aqcoe3G407600 Aqcoe3G407700 Aqcoe3G408000 Aqcoe3G408100 Aqcoe3G408600 Aqcoe3G408800 Aqcoe3G408900 Aqcoe3G409300
Aqcoe3G409400 Aqcoe3G409500 Aqcoe3G409600 Aqcoe3G409800 Aqcoe3G410000 Aqcoe3G410100 Aqcoe3G410200 Aqcoe3G410500 Aqcoe3G410600 Aqcoe3G410800 Aqcoe3G411000 Aqcoe3G411700 Aqcoe3G411800 Aqcoe3G411900 Aqcoe3G412000 Aqcoe3G412100 Aqcoe3G412400 Aqcoe3G412500 Aqcoe3G412700 Aqcoe3G412800 Aqcoe3G413000 Aqcoe3G413100 Aqcoe3G413200 Aqcoe3G413300 Aqcoe3G413900
Aqcoe3G414300 Aqcoe3G414400 Aqcoe3G414600 Aqcoe3G415000 Aqcoe3G415500 Aqcoe3G415600 Aqcoe3G415800 Aqcoe3G416000 Aqcoe3G416100 Aqcoe3G416200 Aqcoe3G416600 Aqcoe3G416700 Aqcoe3G416800 Aqcoe3G417000 Aqcoe3G417400 Aqcoe3G417800 Aqcoe3G418000 Aqcoe3G418300 Aqcoe3G418500 Aqcoe3G418800 Aqcoe3G418900 Aqcoe3G419000 Aqcoe3G419100 Aqcoe3G419200 Aqcoe3G419600
Aqcoe3G419700 Aqcoe3G419800 Aqcoe3G419900 Aqcoe3G420000 Aqcoe3G420100 Aqcoe3G420400 Aqcoe3G420500 Aqcoe3G420900 Aqcoe3G421100 Aqcoe3G421200 Aqcoe3G421400 Aqcoe3G421500 Aqcoe3G421600 Aqcoe3G422300 Aqcoe3G422400 Aqcoe3G422500 Aqcoe3G423400 Aqcoe3G423500 Aqcoe3G423600 Aqcoe3G423900 Aqcoe3G424100 Aqcoe3G424300 Aqcoe3G424400 Aqcoe3G424500 Aqcoe3G425300
Aqcoe3G425400 Aqcoe3G425500 Aqcoe3G425700 Aqcoe3G426200 Aqcoe3G426400 Aqcoe3G426500 Aqcoe3G427200 Aqcoe3G427300 Aqcoe3G427400 Aqcoe3G427600 Aqcoe3G427700 Aqcoe3G428000 Aqcoe3G428100 Aqcoe3G428500 Aqcoe3G428700 Aqcoe3G429000 Aqcoe3G429100 Aqcoe3G429300 Aqcoe3G429500 Aqcoe3G429600 Aqcoe3G429700 Aqcoe3G430000 Aqcoe3G430200 Aqcoe3G430300 Aqcoe3G430600
Aqcoe3G430900 Aqcoe3G431000 Aqcoe3G431100 Aqcoe3G431200 Aqcoe3G431400 Aqcoe3G431500 Aqcoe3G431700 Aqcoe3G431800 Aqcoe3G432000 Aqcoe3G432100 Aqcoe3G432300 Aqcoe3G432400 Aqcoe3G432500 Aqcoe3G432600 Aqcoe3G432800 Aqcoe3G433200 Aqcoe3G433500 Aqcoe3G434100 Aqcoe3G434300 Aqcoe3G434500 Aqcoe3G434700 Aqcoe3G434800 Aqcoe3G434900 Aqcoe3G435000 Aqcoe3G435300
Aqcoe3G435900 Aqcoe3G436200 Aqcoe3G436500 Aqcoe3G436600 Aqcoe3G436700 Aqcoe3G436900 Aqcoe3G437200 Aqcoe3G437800 Aqcoe3G438000 Aqcoe3G438300 Aqcoe3G438500 Aqcoe3G438600 Aqcoe3G438900 Aqcoe3G439000 Aqcoe3G439200 Aqcoe3G439500 Aqcoe3G439900 Aqcoe3G440000 Aqcoe3G440100 Aqcoe3G440300 Aqcoe3G440800 Aqcoe3G440900 Aqcoe3G441000 Aqcoe3G441400 Aqcoe3G441500
Aqcoe3G441600 Aqcoe3G441700 Aqcoe3G441800 Aqcoe3G442200 Aqcoe3G442300 Aqcoe3G442400 Aqcoe3G442600 Aqcoe3G443000 Aqcoe3G443100 Aqcoe3G443200 Aqcoe3G443300 Aqcoe3G443400 Aqcoe3G443700 Aqcoe3G443800 Aqcoe3G444000 Aqcoe3G444200 Aqcoe3G444400 Aqcoe3G444500 Aqcoe3G444700 Aqcoe3G444800 Aqcoe4G000100 Aqcoe4G000500 Aqcoe4G000800 Aqcoe4G001000 Aqcoe4G001300
Aqcoe4G002100 Aqcoe4G002200 Aqcoe4G002700 Aqcoe4G003100 Aqcoe4G003400 Aqcoe4G003500 Aqcoe4G003600 Aqcoe4G003700 Aqcoe4G003800 Aqcoe4G003900 Aqcoe4G004100 Aqcoe4G004200 Aqcoe4G004400 Aqcoe4G004700 Aqcoe4G004800 Aqcoe4G005500 Aqcoe4G005600 Aqcoe4G006800 Aqcoe4G006900 Aqcoe4G007500 Aqcoe4G008100 Aqcoe4G008200 Aqcoe4G008400 Aqcoe4G008500 Aqcoe4G008800
Aqcoe4G008900 Aqcoe4G009100 Aqcoe4G009400 Aqcoe4G009500 Aqcoe4G009600 Aqcoe4G009700 Aqcoe4G010100 Aqcoe4G010200 Aqcoe4G010400 Aqcoe4G010700 Aqcoe4G010800 Aqcoe4G010900 Aqcoe4G011000 Aqcoe4G011500 Aqcoe4G011600 Aqcoe4G012300 Aqcoe4G012400 Aqcoe4G012500 Aqcoe4G013000 Aqcoe4G013100 Aqcoe4G013300 Aqcoe4G013400 Aqcoe4G013500 Aqcoe4G013600 Aqcoe4G013800
Aqcoe4G013900 Aqcoe4G014200 Aqcoe4G014300 Aqcoe4G014400 Aqcoe4G014500 Aqcoe4G014900 Aqcoe4G015000 Aqcoe4G015100 Aqcoe4G015300 Aqcoe4G016300 Aqcoe4G016400 Aqcoe4G016500 Aqcoe4G016600 Aqcoe4G016700 Aqcoe4G017100 Aqcoe4G017500 Aqcoe4G017800 Aqcoe4G018100 Aqcoe4G018600 Aqcoe4G018700 Aqcoe4G018900 Aqcoe4G019100 Aqcoe4G019200 Aqcoe4G019300 Aqcoe4G019400
Aqcoe4G019800 Aqcoe4G020000 Aqcoe4G020500 Aqcoe4G021100 Aqcoe4G021500 Aqcoe4G022400 Aqcoe4G022600 Aqcoe4G022800 Aqcoe4G022900 Aqcoe4G023300 Aqcoe4G023400 Aqcoe4G023700 Aqcoe4G023900 Aqcoe4G024000 Aqcoe4G024100 Aqcoe4G024300 Aqcoe4G024500 Aqcoe4G024600 Aqcoe4G024700 Aqcoe4G025000 Aqcoe4G025100 Aqcoe4G025300 Aqcoe4G025400 Aqcoe4G025500 Aqcoe4G026100
Aqcoe4G026300 Aqcoe4G026700 Aqcoe4G026800 Aqcoe4G026900 Aqcoe4G027900 Aqcoe4G028600 Aqcoe4G028700 Aqcoe4G029200 Aqcoe4G029300 Aqcoe4G029400 Aqcoe4G029500 Aqcoe4G029700 Aqcoe4G029800 Aqcoe4G030000 Aqcoe4G030600 Aqcoe4G030700 Aqcoe4G030800 Aqcoe4G030900 Aqcoe4G031000 Aqcoe4G031100 Aqcoe4G031300 Aqcoe4G031400 Aqcoe4G031600 Aqcoe4G031700 Aqcoe4G032200
Aqcoe4G032300 Aqcoe4G032500 Aqcoe4G032900 Aqcoe4G033400 Aqcoe4G033500 Aqcoe4G034100 Aqcoe4G034900 Aqcoe4G035100 Aqcoe4G035600 Aqcoe4G035700 Aqcoe4G035800 Aqcoe4G036000 Aqcoe4G036100 Aqcoe4G036400 Aqcoe4G036700 Aqcoe4G036800 Aqcoe4G037100 Aqcoe4G037400 Aqcoe4G037600 Aqcoe4G038800 Aqcoe4G038900 Aqcoe4G039100 Aqcoe4G039200 Aqcoe4G039600 Aqcoe4G039700
Aqcoe4G040000 Aqcoe4G040300 Aqcoe4G040500 Aqcoe4G040700 Aqcoe4G040900 Aqcoe4G041100 Aqcoe4G041400 Aqcoe4G042200 Aqcoe4G042300 Aqcoe4G042700 Aqcoe4G042900 Aqcoe4G043100 Aqcoe4G043200 Aqcoe4G043400 Aqcoe4G043500 Aqcoe4G043800 Aqcoe4G044200 Aqcoe4G045500 Aqcoe4G045600 Aqcoe4G045800 Aqcoe4G045900 Aqcoe4G046200 Aqcoe4G046900 Aqcoe4G047000 Aqcoe4G047600
Aqcoe4G047900 Aqcoe4G048000 Aqcoe4G048200 Aqcoe4G048400 Aqcoe4G048500 Aqcoe4G048600 Aqcoe4G049100 Aqcoe4G049700 Aqcoe4G050100 Aqcoe4G050200 Aqcoe4G050400 Aqcoe4G050500 Aqcoe4G050600 Aqcoe4G050900 Aqcoe4G051100 Aqcoe4G051300 Aqcoe4G051400 Aqcoe4G051500 Aqcoe4G051700 Aqcoe4G051900 Aqcoe4G052100 Aqcoe4G052800 Aqcoe4G054500 Aqcoe4G054600 Aqcoe4G054700
